# Photosynthesis > photophosphorylation > photosystem II > PS-II complex > oxygen-evolving center (OEC) extrinsic components > component OEC33/PsbO

Organism: Brassica oleracea
Source: MapMan bin assignment (PLAZA 5.0)

Genes assigned to this bin (5):
BolC1t02901H BolC2t12547H BolC7t43054H BolC7t46626H BolC9t54070H

Identifier: 1.1.1.2.2.1
Parent bin: Photosynthesis > photophosphorylation > photosystem II > PS-II complex > oxygen-evolving center (OEC) extrinsic components
